Pathway: Galactose metabolism - Glaesserella sp. 15-184
KEGG pathway gle00052
Organism: Glaesserella sp. 15-184 (Prokaryotes > Bacteria > other Gammaproteobacteria > Glaesserella)
Genes are placed on KEGG's reference pathway by orthology. The organism may not use every step.
Only part of this genome's gene assignments is listed here.
Class: Metabolism > Carbohydrate metabolism

[Galactose degradation, Leloir pathway, galactose => alpha-D-glucose-1P (module M00632, complete in this genome)]
1) D-Galactose <=> alpha-D-Galactose (R10619, EC 5.1.3.3). Catalysed by aldose 1-epimerase: CJD39_00430.
2) alpha-D-Galactose => alpha-D-Galactose 1-phosphate. ATP + alpha-D-Galactose <=> ADP + alpha-D-Galactose 1-phosphate (R01092, EC 2.7.1.6). Catalysed by galactokinase: CJD39_00425.
3) alpha-D-Galactose 1-phosphate + UDP-glucose <=> UDP-alpha-D-galactose + D-Glucose 1-phosphate. UDP-glucose + alpha-D-Galactose 1-phosphate <=> D-Glucose 1-phosphate + UDP-alpha-D-galactose (R00955, EC 2.7.7.12). Catalysed by UDPglucose--hexose-1-phosphate uridylyltransferase: CJD39_00420.
4) UDP-alpha-D-galactose <=> UDP-glucose. UDP-glucose <=> UDP-alpha-D-galactose (R00291, EC 5.1.3.2). Catalysed by UDP-glucose 4-epimerase: galE (CJD39_00340).

[Further reactions]
* D-Tagatose 6-phosphate <=> D-Tagatose 1,6-bisphosphate. D-Tagatose 6-phosphate + ATP <=> D-Tagatose 1,6-bisphosphate + ADP (R03236, EC 2.7.1.11). Catalysed by 6-phosphofructokinase 1: pfkA (CJD39_06345).
* D-Tagatose 1,6-bisphosphate <=> Glycerone phosphate + D-Glyceraldehyde 3-phosphate (R01069, EC 4.1.2.40). Catalysed by tagatose 1,6-diphosphate aldolase: lacD (CJD39_02515); D-tagatose-1,6-bisphosphate aldolase subunit GatZ/KbaZ: CJD39_10275.
* D-Tagatose 6-phosphate <=> D-Tagatose 1,6-bisphosphate. CTP + D-Tagatose 6-phosphate <=> CDP + D-Tagatose 1,6-bisphosphate (R03237, EC 2.7.1.11). Catalysed by 6-phosphofructokinase 1: pfkA.
* D-Tagatose 6-phosphate <=> D-Tagatose 1,6-bisphosphate. UTP + D-Tagatose 6-phosphate <=> UDP + D-Tagatose 1,6-bisphosphate (R03238, EC 2.7.1.11). Catalysed by 6-phosphofructokinase 1: pfkA.
* D-Tagatose 6-phosphate <=> D-Tagatose 1,6-bisphosphate. ITP + D-Tagatose 6-phosphate <=> IDP + D-Tagatose 1,6-bisphosphate (R03239, EC 2.7.1.11). Catalysed by 6-phosphofructokinase 1: pfkA.
* Lactose => alpha-D-Glucose + D-Galactose. Lactose + H2O <=> alpha-D-Glucose + D-Galactose (R01678, EC 3.2.1.23). Catalysed by beta-galactosidase: CJD39_06775.
* Galactan => D-Galactose. Galactan + H2O <=> D-Galactose + Galactan (R01105, EC 3.2.1.23). Catalysed by beta-galactosidase: CJD39_06775; beta-galactosidase: CJD39_02505.
* Sucrose => D-Glucose + D-Fructose. Sucrose + H2O <=> D-Fructose + D-Glucose (R00801, EC 3.2.1.26). Catalysed by beta-fructofuranosidase: CJD39_11380.
* Raffinose => Melibiose. Raffinose + H2O <=> Melibiose + D-Fructose (R02410, EC 3.2.1.26). Catalysed by beta-fructofuranosidase: CJD39_11380.
* Stachyose => D-Gal alpha 1->6D-Gal alpha 1->6D-Glucose. Stachyose + H2O <=> D-Gal alpha 1->6D-Gal alpha 1->6D-Glucose + D-Fructose (R03635, EC 3.2.1.26). Catalysed by beta-fructofuranosidase: CJD39_11380.
* D-Glucose 1-phosphate <=> UDP-glucose. UTP + D-Glucose 1-phosphate <=> Diphosphate + UDP-glucose (R00289, EC 2.7.7.9). Catalysed by UTP--glucose-1-phosphate uridylyltransferase: galU (CJD39_03540).
* D-Galactosamine 6-phosphate => D-Tagatose 6-phosphate. D-Galactosamine 6-phosphate + H2O <=> D-Tagatose 6-phosphate + Ammonia (R08365, EC 3.5.99.-). Catalysed by D-galactosamine 6-phosphate deaminase/isomerase: CJD39_02475.

[Modules complete in this genome]
* Galactose degradation, Leloir pathway, galactose => alpha-D-glucose-1P (M00632)
* UDP-Gal biosynthesis, Gal => UDP-Gal (M00554)
